Pyrimidine biosynthesis in Fervidicoccus fontis Kam940

Genome GCF_000258425.1 (Crenarchaeota); 8 of 10 orthologous groups present.

- PyrB, Asparta (COG0540; Hte carbamoyltransferase, catalytic subunit): FFONT_RS01395 (WP_148683487.1, 311 aa)
- AllB, Dihydroorotase (COG0044; EC 3.5.2.3): FFONT_RS01380 (WP_158308284.1, 422 aa)
- PyrD, Dihydroorotate dehydrogenase (COG0167; EC 1.3.5.2): FFONT_RS01375 (WP_148683485.1, 304 aa)
- PyrE, Orotate phosphoribosyltransferase (COG0461; EC 2.4.2.10): FFONT_RS01400 (WP_014557423.1, 194 aa)
- PyrF, Orotidine-5'-phosphate decarboxylase (COG0284; EC 4.1.1.23): FFONT_RS01405 (WP_014557424.1, 229 aa)
- PyrH, Uridylate kinase (COG0528; EC 2.7.4.22): FFONT_RS04840 (WP_014558114.1, 231 aa)
- Ndk, Nucleoside diphosphate kinase (COG0105; EC 2.7.4.6): FFONT_RS02195 (WP_014557587.1, 141 aa)
- PyrG, CTP synthase (UTP-ammonia lyase) (COG0504; EC 6.3.4.2): FFONT_RS01840 (WP_148683514.1, 531 aa)
Not found in this genome: PyrC (COG0418), Adk (COG0563)
